A KEGG organism pathway
Organism: Candidatus Mycalebacterium zealandia (Prokaryotes > Bacteria > Thermodesulfobacteriota > Mycalebacterium)
Projected from a reference pathway through KEGG orthologs, so not all of it need apply to this organism.
Only part of this genome's gene assignments is listed here.

Genes
  ligA (GKS04_03610): DNA ligase (NAD+) [K01972; EC 6.5.1.2]
  polA (GKS04_00640): DNA polymerase I [K02335; EC 2.7.7.7]
  uvrA (GKS04_01960): excinuclease ABC subunit A [K03701]
  uvrA (GKS04_04245): excinuclease ABC subunit A [K03701]
  uvrB (GKS04_02740): excinuclease ABC subunit B [K03702]
  uvrC (GKS04_05355): excinuclease ABC subunit C [K03703]
  mfd (GKS04_02150): transcription-repair coupling factor (superfamily II helicase) [K03723; EC 5.6.2.4]

This pathway is Nucleotide excision repair - Candidatus Mycalebacterium zealandia.
KEGG pathway mzl03420
Class: Genetic Information Processing > Replication and repair

Nucleotide excision repair (NER) is a mechanism to recognize and repair bulky DNA damage caused by compounds, environmental carcinogens, and exposure to UV-light. In humans hereditary defects in the NER pathway are linked to at least three diseases: xeroderma pigmentosum (XP), Cockayne syndrome (CS), and trichothiodystrophy (TTD). The repair of damaged DNA involves at least 30 polypeptides within two different sub-pathways of NER known as transcription-coupled repair (TCR-NER) and global genome repair (GGR-NER). TCR refers to the expedited repair of lesions located in the actively transcribed strand of genes by RNA polymerase II (RNAP II). In GGR-NER the first step of damage recognition involves XPC-hHR23B complex together with XPE complex (in prokaryotes, uvrAB complex). The following steps of GGR-NER and TCR-NER are similar.
